Trehalose biosynthesis in Ectopseudomonas chengduensis

Class: Glycan biosynthesis. Proteins placed by automatic annotation (unreviewed entries).

Other members. Genes: SAMN05216576_11688 (A0A1G6URJ1)
